Adenosylcobalamin biosynthesis in Sphingomonas gei

Class: Cofactor biosynthesis. Proteins placed by automatic annotation (unreviewed entries).

Sub-pathway: adenosylcobalamin from cob(II)yrinate a,c-diamide
Step 2 of 7: corrinoid adenosyltransferase (EC 2.5.1.17). Genes: E5A73_11475 (A0A4V3QZA6)
  2 cob(II)alamin + reduced [electron-transfer flavoprotein] + 2 ATP = 2 adenosylcob(III)alamin + 2 triphosphate + oxidized [electron-transfer flavoprotein] + 3 H(+) [RHEA:28671]
  2 cob(II)yrinate a,c diamide + reduced [electron-transfer flavoprotein] + 2 ATP = 2 adenosylcob(III)yrinate a,c-diamide + 2 triphosphate + oxidized [electron-transfer flavoprotein] + 3 H(+) [RHEA:11528]
